Protoporphyrin-IX biosynthesis in Paenibacillus solani

Class: Porphyrin-containing compound metabolism. Proteins placed by automatic annotation (unreviewed entries).

Sub-pathway: 5-aminolevulinate from L-glutamyl-tRNA(Glu)
Step 1 of 2: glutamyl-tRNA reductase (EC 1.2.1.70). Genes: hemA (AM231_02865, A0A0M1P105)
  (S)-4-amino-5-oxopentanoate + tRNA(Glu) + NADP(+) = L-glutamyl-tRNA(Glu) + NADPH + H(+) [RHEA:12344]
Step 2 of 2: glutamate-1-semialdehyde 2,1-aminomutase (EC 5.4.3.8). Genes: hemL (AM231_24045, A0A0M1N4B4), hemL (AM231_02895, A0A0M1P295)
  (S)-4-amino-5-oxopentanoate = 5-aminolevulinate [RHEA:14265]

Sub-pathway: coproporphyrinogen-III from 5-aminolevulinate
Step 1 of 4: porphobilinogen synthase (EC 4.2.1.24). Genes: AM231_02890 (A0A0M1P110)
  2 5-aminolevulinate = porphobilinogen + 2 H2O + H(+) [RHEA:24064]
Step 4 of 4: uroporphyrinogen decarboxylase (EC 4.1.1.37). Genes: hemE (AM231_15925, A0A0M1P8W5)
  uroporphyrinogen III + 4 H(+) = coproporphyrinogen III + 4 CO2 [RHEA:19865]
